Organism: Thalassotalea mangrovi. Proteins placed by automatic annotation (unreviewed entries).

Sub-pathway: adenosylcobalamin from cob(II)yrinate a,c-diamide
Step 2 of 7: corrinoid adenosyltransferase (EC 2.5.1.17). Genes: E8M12_12935 (A0A4U1B465), cobO (E8M12_09895, A0A4U1B4C3)
  2 cob(II)yrinate a,c diamide + reduced [electron-transfer flavoprotein] + 2 ATP = 2 adenosylcob(III)yrinate a,c-diamide + 2 triphosphate + oxidized [electron-transfer flavoprotein] + 3 H(+) [RHEA:11528]
  2 cob(II)alamin + reduced [electron-transfer flavoprotein] + 2 ATP = 2 adenosylcob(III)alamin + 2 triphosphate + oxidized [electron-transfer flavoprotein] + 3 H(+) [RHEA:28671]

Pathway: adenosylcobalamin biosynthesis (cofactor biosynthesis) in Thalassotalea mangrovi.
